A KEGG organism pathway
Organism: Kosakonia sacchari (Prokaryotes > Bacteria > Enterobacteria > Kosakonia)
Derived from the reference map by orthology, which does not show that the pathway is active here.

Reactions
- Methylphosphonate => alpha-D-Ribose 1-methylphosphonate 5-triphosphate. ATP + Methylphosphonate <=> alpha-D-Ribose 1-methylphosphonate 5-triphosphate + Adenine (R10185, EC 2.7.8.37). Catalysed by alpha-D-ribose 1-methylphosphonate 5-triphosphate synthase subunit PhnL: C813_13415; alpha-D-ribose 1-methylphosphonate 5-triphosphate synthase subunit PhnI: C813_13400; alpha-D-ribose 1-methylphosphonate 5-triphosphate synthase subunit PhnH: C813_13395; alpha-D-ribose 1-methylphosphonate 5-triphosphate synthase subunit PhnG: C813_13390.
- alpha-D-Ribose 1-methylphosphonate 5-triphosphate => alpha-D-Ribose 1-methylphosphonate 5-phosphate. alpha-D-Ribose 1-methylphosphonate 5-triphosphate + H2O <=> alpha-D-Ribose 1-methylphosphonate 5-phosphate + Diphosphate (R10186, EC 3.6.1.63). Catalysed by alpha-D-ribose 1-methylphosphonate 5-triphosphate diphosphatase: C813_13420.
- alpha-D-Ribose 1-methylphosphonate 5-phosphate => Methane + alpha-D-Ribose 1,2-cyclic phosphate 5-phosphate. alpha-D-Ribose 1-methylphosphonate 5-phosphate + S-Adenosyl-L-methionine + Reduced acceptor <=> alpha-D-Ribose 1,2-cyclic phosphate 5-phosphate + Methane + L-Methionine + 5'-Deoxyadenosine + Acceptor (R10204, EC 4.7.1.1). Catalysed by alpha-D-ribose 1-methylphosphonate 5-phosphate C-P lyase: C813_13405.
- alpha-D-Ribose 1,2-cyclic phosphate 5-phosphate => D-Ribose 1,5-bisphosphate. alpha-D-Ribose 1,2-cyclic phosphate 5-phosphate + H2O <=> D-Ribose 1,5-bisphosphate (R10205, EC 3.1.4.55). Catalysed by phosphoribosyl 1,2-cyclic phosphate phosphodiesterase: C813_13430.

Name of this pathway: Phosphonate and phosphinate metabolism - Kosakonia sacchari
KEGG pathway ksa00440
Class: Metabolism > Metabolism of other amino acids
